Desulfobacter hydrogenophilus AcRS1
===================================

Carbohydrate-active enzymes of this genome, by CAZy family (locus or protein name [GenBank protein]).
Taxonomy ID: 2291
Lineage: cellular organisms; Bacteria; Pseudomonadati; Thermodesulfobacteriota; Desulfobacteria; Desulfobacterales; Desulfobacteraceae; Desulfobacter
Glycoside Hydrolases (GH) in 20 proteins; GlycosylTransferases (GT) in 65 proteins; Polysaccharide Lyases (PL) in 2 proteins; Carbohydrate Esterases (CE) in 2 proteins; Auxiliary Activitys (AA) in 1 proteins; Carbohydrate-Binding Modules (CBM) in 5 proteins

GH3
  EYB58_15210 (NagZ) [QBH14143.1]
GH13
  EYB58_09365 [QBH13108.1]
  EYB58_12480 [QBH15589.1]
  EYB58_08170 [QBH12892.1]
GH13+GHnc
  EYB58_15560 [QBH14206.1]
GH23
  EYB58_20625 [QBH15114.1]
  EYB58_10355 [QBH13287.1]
  EYB58_14170 (MltF) [QBH13972.1]
  EYB58_22925 [QBH15728.1]
GH23+CBM50
  EYB58_22280 [QBH15389.1]
GH23+CBM50+CBM50+CBM50
  EYB58_09005 [QBH13044.1]
GH24
  EYB58_15025 [QBH14110.1]
GH103
  EYB58_04170 [QBH12190.1]
GH130
  EYB58_12040 [QBH15584.1]
  EYB58_12030 [QBH15583.1]
GH171
  EYB58_16620 [QBH14401.1]
GH178
  EYB58_05635 [QBH12435.1]
GHnc
  EYB58_04460 [QBH15516.1]
GT2
  EYB58_20390 (fragment) [QBH15072.1]
  EYB58_10220 [QBH13263.1]
  EYB58_13255 [QBH13805.1]
  EYB58_13070 [QBH13769.1]
  EYB58_05715 [QBH12450.1]
  EYB58_14910 (fragment) [QBH14098.1]
  EYB58_06295 [QBH12558.1]
  EYB58_10680 [QBH13347.1]
GT4
  EYB58_21955 (fragment) [QBH15688.1]
  EYB58_00725 [QBH11571.1]
  EYB58_17860 [QBH14624.1]
  EYB58_14885 [QBH14093.1]
  EYB58_12800 [QBH13721.1]
  EYB58_20360 [QBH15066.1]
  EYB58_22590 [QBH15440.1]
  EYB58_12320 [QBH13641.1]
  EYB58_11990 (fragment) [QBH13583.1]
  EYB58_10190 [QBH13257.1]
  EYB58_12020 (fragment) [QBH13589.1]
  EYB58_12795 [QBH13720.1]
  EYB58_12935 [QBH13746.1]
  EYB58_22600 [QBH15442.1]
  EYB58_12035 [QBH13591.1]
  EYB58_20700 [QBH15127.1]
  EYB58_10195 [QBH13258.1]
  EYB58_12025 [QBH13590.1]
  EYB58_12765 [QBH13715.1]
  EYB58_08155 [QBH12889.1]
  EYB58_13240 [QBH13802.1]
  EYB58_12770 [QBH13716.1]
  EYB58_15605 [QBH14213.1]
GT5
  EYB58_15535 [QBH14202.1]
  EYB58_15555 [QBH15623.1]
  EYB58_18745 [QBH14773.1]
  EYB58_15685 [QBH14227.1]
  EYB58_08145 [QBH12887.1]
GT9
  EYB58_13265 (WaaF) [QBH13807.1]
  EYB58_13260 (WaaC) [QBH13806.1]
GT19
  EYB58_15145 [QBH15621.1]
GT25
  EYB58_10450 [QBH13305.1]
GT26
  EYB58_20355 [QBH15065.1]
GT28
  EYB58_12540 (MurG) [QBH13676.1]
GT30
  EYB58_13195 [QBH13793.1]
  EYB58_01280 [QBH11675.1]
GT35
  EYB58_04755 [QBH12287.1]
  EYB58_00210 [QBH11483.1]
  EYB58_03150 (fragment) [QBH15502.1]
  EYB58_10085 [QBH13239.1]
  EYB58_15545 [QBH14204.1]
GT51
  EYB58_09820 [QBH13190.1]
  EYB58_01465 [QBH15485.1]
  EYB58_02680 (MrcB) [QBH11926.1]
  EYB58_04365 (PbpC) [QBH12221.1]
  EYB58_08655 [QBH12981.1]
GT81
  EYB58_09370 [QBH13109.1]
GT119
  EYB58_12545 (FtsW) [QBH13677.1]
  EYB58_22095 (RodA) [QBH15354.1]
GT121
  EYB58_13210 [QBH13796.1]
  EYB58_20295 [QBH15053.1]
  EYB58_10185 [QBH13256.1]
  EYB58_12775 [QBH13717.1]
  EYB58_14780 [QBH14074.1]
GTnc
  EYB58_14905 (fragment) [QBH14097.1]
  EYB58_12930 [QBH13745.1]
  EYB58_13505 (PseG) [QBH13848.1]
PL29
  EYB58_02500 [QBH11894.1]
PLnc
  EYB58_05730 [QBH12453.1]
CE4
  EYB58_10415 [QBH13299.1]
CE11
  EYB58_09995 (fragment) [QBH13221.1]
AA18
  EYB58_22145 [QBH15364.1]
CBM48+GH13
  EYB58_15550 [QBH14205.1]
CBM50
  EYB58_01160 [QBH11653.1]
  EYB58_19105 [QBH14838.1]